Coenzyme metabolism > tetrahydrofolate metabolism > gamma-glutamyl hydrolase (GGH)
Cucumis sativus, MapMan bin assignment (MapMan store resource 536)

Identifier: 7.5.8
Parent bin: Coenzyme metabolism > tetrahydrofolate metabolism

Genes assigned to this bin (3):
- csav3_4g033050
- csav3_4g033040
- csav3_4g033060
